Carbapenem biosynthesis - Caballeronia cordobensis
KEGG pathway bue00332
Organism: Caballeronia cordobensis (Prokaryotes > Bacteria > Betaproteobacteria > Caballeronia)
The steps and any description are KEGG's general ones. This genome's genes are matched to them by orthology.
Class: Metabolism > Biosynthesis of other secondary metabolites

Reactions:
- L-Glutamate => L-Glutamyl 5-phosphate. ATP + L-Glutamate <=> ADP + L-Glutamyl 5-phosphate (R00239, EC 2.7.2.11). Catalysed by glutamate 5-kinase: proB (BRPE67_ACDS23370).
- L-Glutamyl 5-phosphate => L-Glutamate 5-semialdehyde. L-Glutamate 5-semialdehyde + Orthophosphate + NADP+ <=> L-Glutamyl 5-phosphate + NADPH + H+ (R03313, EC 1.2.1.41). Catalysed by glutamate-5-semialdehyde dehydrogenase: proA (BRPE67_ACDS22730).
